# Protein biosynthesis > ribosome biogenesis > large ribosomal subunit (LSU) > LSU processome > 60S ribosomal subunit cytoplasmic maturation > maturation factor (GDP1)

Organism: Erigeron canadensis
Source: MapMan bin assignment (PLAZA 5.0)

Genes assigned to this bin (2):
- ECA233G5263
- ECA246G3112

Identifier: 17.1.2.2.3.7
Parent bin: Protein biosynthesis > ribosome biogenesis > large ribosomal subunit (LSU) > LSU processome > 60S ribosomal subunit cytoplasmic maturation
